Pimeloyl-CoA biosynthesis in Romboutsia hominis

Class: Metabolic intermediate metabolism. Proteins placed by automatic annotation (unreviewed entries).

Sub-pathway: pimeloyl-CoA from pimelate
Step 1 of 1: 6-carboxyhexanoate--CoA ligase (EC 6.2.1.14). Genes: FRIFI_1195 (A0A2P2BR29)
  heptanedioate + ATP + CoA = 6-carboxyhexanoyl-CoA + AMP + diphosphate [RHEA:14781]
